Organism: Streptomyces pactum. Proteins placed by automatic annotation (unreviewed entries).

Member: 6-carboxytetrahydropterin synthase (EC 4.1.2.50). Genes: B1H29_06035 (A0A1S6J444)
  7,8-dihydroneopterin 3'-triphosphate + H2O = 6-carboxy-5,6,7,8-tetrahydropterin + triphosphate + acetaldehyde + 2 H(+) [RHEA:27966]

Pathway: 7-cyano-7-deazaguanine biosynthesis (purine metabolism) in Streptomyces pactum.
